Phytoene biosynthesis in Desertihabitans brevis

Class: Carotenoid biosynthesis. Proteins placed by automatic annotation (unreviewed entries).

Other members. Genes: DT076_08450 (A0A367YYJ1)
